Methylamine degradation in Marilutibacter penaei

Class: One-carbon metabolism. Proteins placed by automatic annotation (unreviewed entries).

Other members. Genes: H4F99_11555 (A0A7W3YFD2)
